# Protein translocation > peroxisome > importomer translocation system > receptor monoubiquitination system > ubiquitin conjugating component Pex4

Organism: Ceratophyllum demersum
Source: MapMan bin assignment (PLAZA 5.0)

Genes assigned to this bin (1):
- CDE05G1861

Identifier: 23.4.1.3.1
Parent bin: Protein translocation > peroxisome > importomer translocation system > receptor monoubiquitination system
